# Alanine, aspartate and glutamate metabolism - Yersinia canariae
KEGG pathway yca00250
Organism: Yersinia canariae (Prokaryotes > Bacteria > Enterobacteria > Yersinia)
Genes are placed on KEGG's reference pathway by orthology. The organism may not use every step.
Only part of this genome's gene assignments is listed here.
Class: Metabolism > Amino acid metabolism

GABA (gamma-Aminobutyrate) shunt (module M00027, partly present):
1. L-Glutamate => 4-Aminobutanoate. L-Glutamate <=> 4-Aminobutanoate + CO2 (R00261, EC 4.1.1.15). Catalysed by glutamate decarboxylase: F0T03_19060.
2. 4-Aminobutanoate <=> Succinate semialdehyde. Reaction R01648 or R10178.
3. Succinate semialdehyde => Succinate. Succinate semialdehyde + NAD+ + H2O <=> Succinate + NADH + H+ (R00713, EC 1.2.1.16). Catalysed by succinate-semialdehyde dehydrogenase / glutarate-semialdehyde dehydrogenase: F0T03_19580. Alternatively: Succinate semialdehyde + NADP+ + H2O <=> Succinate + NADPH + H+ (R00714, EC 1.2.1.16, 1.2.1.79). Catalysed by succinate-semialdehyde dehydrogenase / glutarate-semialdehyde dehydrogenase: F0T03_19580.

Further reactions:
- L-Glutamate <=> Ammonia + 2-Oxoglutarate. L-Glutamate + NADP+ + H2O <=> 2-Oxoglutarate + Ammonia + NADPH + H+ (R00248, EC 1.4.1.13). Catalysed by glutamate synthase (NADPH) large chain: gltB (F0T03_19295).
- L-Glutamine + 2-Oxoglutarate => L-Glutamate. 2 L-Glutamate + NADP+ <=> L-Glutamine + 2-Oxoglutarate + NADPH + H+ (R00114, EC 1.4.1.13). Catalysed by glutamate synthase (NADPH) large chain: gltB.
- L-Glutamate => L-Glutamine. ATP + L-Glutamate + Ammonia <=> ADP + Orthophosphate + L-Glutamine (R00253, EC 6.3.1.2). Catalysed by glutamine synthetase: F0T03_00170.
- L-Glutamine => Ammonia + L-Glutamate. L-Glutamine + H2O <=> L-Glutamate + Ammonia (R00256, EC 3.5.1.2, 6.3.5.5). Catalysed by glutaminase: glsA (F0T03_12525), glsB (F0T03_17780), glsA (F0T03_19050); carbamoyl-phosphate synthase large subunit: carB (F0T03_03710); carbamoyl-phosphate synthase small subunit: carA (F0T03_03705).
- L-Glutamine => Carbamoyl phosphate. 2 ATP + L-Glutamine + HCO3- + H2O <=> 2 ADP + Orthophosphate + L-Glutamate + Carbamoyl phosphate (R00575, EC 6.3.5.5). Catalysed by carbamoyl-phosphate synthase large subunit: carB; carbamoyl-phosphate synthase small subunit: carA.
- 2-Oxoglutaramate => 2-Oxoglutarate. 2-Oxoglutaramate + H2O <=> 2-Oxoglutarate + Ammonia (R00269, EC 3.5.1.3). Catalysed by omega-amidase: F0T03_16770.
- L-Glutamine => D-Glucosamine 6-phosphate. L-Glutamine + D-Fructose 6-phosphate <=> L-Glutamate + D-Glucosamine 6-phosphate (R00768, EC 2.6.1.16). Catalysed by glutamine---fructose-6-phosphate transaminase (isomerizing): glmS (F0T03_21790).
- L-Glutamine => 5-Phosphoribosylamine. 5-Phosphoribosylamine + Diphosphate + L-Glutamate <=> L-Glutamine + 5-Phospho-alpha-D-ribose 1-diphosphate + H2O (R01072, EC 2.4.2.14). Catalysed by amidophosphoribosyltransferase: purF (F0T03_07530).
- (S)-1-Pyrroline-5-carboxylate <=> L-Glutamate. (S)-1-Pyrroline-5-carboxylate + NAD+ + 2 H2O <=> L-Glutamate + NADH + H+ (R00707, EC 1.2.1.88). Catalysed by RHH-type transcriptional regulator, proline utilization regulon repressor / proline dehydrogenase / delta 1-pyrroline-5-carboxylate dehydrogenase: putA (F0T03_12990).
- (S)-1-Pyrroline-5-carboxylate <=> L-Glutamate. (S)-1-Pyrroline-5-carboxylate + NADP+ + 2 H2O <=> L-Glutamate + NADPH + H+ (R00708, EC 1.2.1.88). Catalysed by RHH-type transcriptional regulator, proline utilization regulon repressor / proline dehydrogenase / delta 1-pyrroline-5-carboxylate dehydrogenase: putA.
- 2-Oxosuccinamate => Oxaloacetate. 2-Oxosuccinamate + H2O <=> Oxaloacetate + Ammonia (R00348, EC 3.5.1.3). Catalysed by omega-amidase: F0T03_16770.
- L-Aspartate => Oxaloacetate. L-Aspartate + H2O + Oxygen <=> Oxaloacetate + Ammonia + Hydrogen peroxide (R00357, EC 1.4.3.16). Catalysed by L-aspartate oxidase: nadB (F0T03_05515).
- L-Aspartate => L-Asparagine. ATP + L-Aspartate + Ammonia <=> AMP + Diphosphate + L-Asparagine (R00483, EC 6.3.1.1). Catalysed by aspartate--ammonia ligase: F0T03_00020.
- L-Asparagine => L-Aspartate. L-Asparagine + H2O <=> L-Aspartate + Ammonia (R00485, EC 3.5.1.1). Catalysed by L-asparaginase: ansB (F0T03_08500), ansA (F0T03_11520).
- L-Aspartate => Fumarate. L-Aspartate <=> Fumarate + Ammonia (R00490, EC 4.3.1.1). Catalysed by aspartate ammonia-lyase: aspA (F0T03_02305).
- L-Aspartate <=> D-Aspartate (R00491, EC 5.1.1.13). Catalysed by aspartate racemase: F0T03_12005.
- L-Aspartate <=> L-Asparagine. ATP + L-Aspartate + L-Glutamine + H2O <=> AMP + Diphosphate + L-Asparagine + L-Glutamate (R00578, EC 6.3.5.4). Catalysed by asparagine synthase (glutamine-hydrolysing): F0T03_15550.
- L-Aspartate => N6-(1,2-Dicarboxyethyl)-AMP. GTP + IMP + L-Aspartate <=> GDP + Orthophosphate + N6-(1,2-Dicarboxyethyl)-AMP (R01135, EC 6.3.4.4). Catalysed by adenylosuccinate synthase: F0T03_02480.
- N6-(1,2-Dicarboxyethyl)-AMP => Fumarate. N6-(1,2-Dicarboxyethyl)-AMP <=> Fumarate + AMP (R01083, EC 4.3.2.2). Catalysed by adenylosuccinate lyase: purB (F0T03_09175).
- L-Aspartate => N-Carbamoyl-L-aspartate. Carbamoyl phosphate + L-Aspartate <=> Orthophosphate + N-Carbamoyl-L-aspartate (R01397, EC 2.1.3.2). Catalysed by aspartate carbamoyltransferase catalytic subunit: pyrB (F0T03_19445).
- L-Aspartate => N-(L-Arginino)succinate. ATP + L-Citrulline + L-Aspartate <=> AMP + Diphosphate + N-(L-Arginino)succinate (R01954, EC 6.3.4.5). Catalysed by argininosuccinate synthase: argG (F0T03_13850).
- N-(L-Arginino)succinate => Fumarate. N-(L-Arginino)succinate <=> Fumarate + L-Arginine (R01086, EC 4.3.2.1). Catalysed by argininosuccinate lyase: argH (F0T03_00610).
